Histidine metabolism - Dermabacter hominis
KEGG pathway dhm00340
Organism: Dermabacter hominis (Prokaryotes > Bacteria > Actinomycetota > Dermabacter)
Projected from a reference pathway through KEGG orthologs, so not all of it need apply to this organism.
Class: Metabolism > Amino acid metabolism

## Reactions
- 5-(5-Phospho-D-ribosylaminoformimino)-1-(5-phosphoribosyl)-imidazole-4-carboxamide <=> N-(5'-Phospho-D-1'-ribulosylformimino)-5-amino-1-(5''-phospho-D-ribosyl)-4-imidazolecarboxamide (R04640, EC 5.3.1.16). Catalysed by phosphoribosyl isomerase A: CYJ49_008715.
- 3-(Imidazol-4-yl)-2-oxopropyl phosphate <=> L-Histidinol phosphate. L-Histidinol phosphate + 2-Oxoglutarate <=> 3-(Imidazol-4-yl)-2-oxopropyl phosphate + L-Glutamate (R03243, EC 2.6.1.9). Catalysed by histidinol-phosphate aminotransferase: hisC (CYJ49_007485).
- L-Histidinol phosphate => L-Histidinol. L-Histidinol phosphate + H2O <=> L-Histidinol + Orthophosphate (R03013, EC 3.1.3.15). Catalysed by histidinol-phosphatase: CYJ49_009580.
- N-Formimino-L-glutamate => L-Glutamate. N-Formimino-L-glutamate + H2O <=> L-Glutamate + Formamide (R02285, EC 3.5.3.8). Catalysed by formiminoglutamase: hutG (CYJ49_006410).
